Cyanoamino acid metabolism - Aminipila luticellarii
KEGG pathway amij00460
Organism: Aminipila luticellarii (Prokaryotes > Bacteria > Clostridia > Aminipila)
The steps and any description are KEGG's general ones. This genome's genes are matched to them by orthology.
Class: Metabolism > Metabolism of other amino acids

Reactions
* L-Aspartate => L-Asparagine. ATP + L-Aspartate + Ammonia <=> AMP + Diphosphate + L-Asparagine (R00483, EC 6.3.1.1). Catalysed by aspartate--ammonia ligase: EQM06_07880.
* L-Asparagine => L-Aspartate. L-Asparagine + H2O <=> L-Aspartate + Ammonia (R00485, EC 3.5.1.1). Catalysed by L-asparaginase: EQM06_10160.
